Protein translocation > chloroplast > thylakoid membrane SRP insertion system > SRP43-SRP54 transit complex > component cpSRP43
Vanilla planifolia, MapMan bin assignment (PLAZA 5.0)

Identifier: 23.1.7.3.1
Parent bin: Protein translocation > chloroplast > thylakoid membrane SRP insertion system > SRP43-SRP54 transit complex

Genes assigned to this bin (1):
- HPP92_022164
